Methylglyoxal degradation in Duganella rivi

Class: Secondary metabolite metabolism. Proteins placed by automatic annotation (unreviewed entries).

Sub-pathway: (R)-lactate from methylglyoxal
Step 1 of 2: lactoylglutathione lyase (EC 4.4.1.5). Genes: gloA (GTP45_23870, A0A7X4GVC5)
  (R)-S-lactoylglutathione = methylglyoxal + glutathione [RHEA:19069]
Step 2 of 2: hydroxyacylglutathione hydrolase (EC 3.1.2.6). Genes: gloB (GTP45_11775, A0A7X4GQV0)
  an S-(2-hydroxyacyl)glutathione + H2O = a 2-hydroxy carboxylate + glutathione + H(+) [RHEA:21864]
